# Lipid metabolism > fatty acid biosynthesis > acetyl-CoA generation > plastidial pyruvate dehydrogenase complex > E1 pyruvate dehydrogenase subcomplex

Organism: Vaccinium macrocarpon
Source: MapMan bin assignment (PLAZA 5.0)

Lipid metabolism > fatty acid biosynthesis > acetyl-CoA generation > plastidial pyruvate dehydrogenase complex > E1 pyruvate dehydrogenase subcomplex > subunit alpha (2):
vmacro11486 vmacro12643

Lipid metabolism > fatty acid biosynthesis > acetyl-CoA generation > plastidial pyruvate dehydrogenase complex > E1 pyruvate dehydrogenase subcomplex > subunit beta (1):
vmacro03332

Identifier: 5.1.2.2.1
Parent bin: Lipid metabolism > fatty acid biosynthesis > acetyl-CoA generation > plastidial pyruvate dehydrogenase complex
Child terms with annotated genes: Lipid metabolism > fatty acid biosynthesis > acetyl-CoA generation > plastidial pyruvate dehydrogenase complex > E1 pyruvate dehydrogenase subcomplex > subunit alpha (2); Lipid metabolism > fatty acid biosynthesis > acetyl-CoA generation > plastidial pyruvate dehydrogenase complex > E1 pyruvate dehydrogenase subcomplex > subunit beta (1)
